Gut microbiome atlas model msp_0889: Propanoate metabolism
Organism: unclassified Phascolarctobacterium (metagenomic species pangenome msp_0889)
7 reactions.
The model file names no subsystems; reactions are grouped by the subsystem or pathway that their identifiers have in BiGG, VMH, KEGG or MetaCyc, so a group may be only a fragment of its pathway.

1. Propinol adenylate:CoA ligase (AMP-forming) (rxn00675), EC 6.2.1.1, 6.2.1.17
   CoA + Propionyladenylate => AMP + Propionyl-CoA  (cytosol)

2. acetyl-CoA:phosphate acetyltransferase (rxn00670), EC 2.3.1.8
   Phosphate + H+ + Propionyl-CoA <=> CoA + Propionyl phosphate  (cytosol)

3. ATP:acetate phosphotransferase (rxn00985), EC 2.7.2.1, 2.7.2.15
   ADP + Propionyl phosphate => ATP + H+ + Propionate  (cytosol)

4. Propanoyl-CoA:(acceptor) 2,3-oxidoreductase (rxn06691), EC 1.3.99.3
   Propionyl-CoA + Electron-transferring flavoprotein <=> Acrylyl-CoA + Reduced electron-transferring flavoprotein  (cytosol)

5. 2-Hydroxybutyrate:NAD+ oxidoreductase (rxn00741), EC 1.1.1.27
   NADH + H+ + 2-Oxobutyrate => NAD + 2-Hydroxybutyrate  (cytosol)

6. Propanoate:CoA ligase (AMP-forming) (rxn00986), EC 6.2.1.1, 6.2.1.17
   PPi + Propionyladenylate => ATP + H+ + Propionate  (cytosol)

7. Acetyl-CoA:formate C-acetyltransferase (rxn04794), EC 2.3.1.54
   CoA + 2-Oxobutyrate => Formate + Propionyl-CoA  (cytosol)